Histidine biosynthesis in Latilactobacillus sakei CBA3614

Genome GCF_009676365.1 (Bacilli); 1 of 11 orthologous groups present.

- PrsA, Phosphoribosylpyrophosphate synthetase (COG0462; EC 2.7.6.1): GJ664_RS02495 (WP_011375338.1, 323 aa)
  D-ribose 5-phosphate + ATP = 5-phospho-alpha-D-ribose 1-diphosphate + AMP + H(+)
Not found in this genome: HisG (COG0040), HisI2 (COG0140), HisI1 (COG0139), HisA (COG0106), HisF (COG0107), HisH (COG0118), HisB2 (COG0131), HisB1/GmhB (COG0241), HIS2 (COG1387), HisD (COG0141)
